One subsystem of AGORA2 Mycoplasma pneumoniae M129 B7, a genome-scale metabolic model of Mycoplasma pneumoniae M129 B7, version 2.01: 3 reactions and 3 genes.
Reactions are grouped by the subsystem they have in other AGORA2 strains.

1. 5-deoxy-5-fluorocytidine aminohydrolase
   5-Deoxy-5-fluorocytidine + Water + proton <-> 5-Deoxy-5-fluorouridine + Ammonium  (cytoplasm)
   Genes: C985_RS00090

2. ATP:5-methyldeoxycytidine-5-phosphate phosphotransferase
   ATP + Deoxy-5-methylcytidylate <-> 5-Methyldeoxycytidine diphosphate + ADP  (cytoplasm)
   Genes: WP_014325646.1

3. ATP:streptomycin 6-phosphotransferase
   ATP + Streptomycin <-> ADP + Streptomycin 6-phosphate  (cytoplasm)
   Genes: C985_RS02215

Genes: C985_RS00090, WP_014325646.1, C985_RS02215

Subsystem: Xenobiotics metabolism